Lysine biosynthesis - Saccharopolyspora erythraea
KEGG pathway sen00300
Organism: Saccharopolyspora erythraea (Prokaryotes > Bacteria > Actinomycetota > Saccharopolyspora)
Projected from a reference pathway through KEGG orthologs, so not all of it need apply to this organism.
Class: Metabolism > Amino acid metabolism

Lysine biosynthesis, succinyl-DAP pathway, aspartate => lysine (module M00016, complete in this genome)
1) L-Aspartate => 4-Phospho-L-aspartate. ATP + L-Aspartate <=> ADP + 4-Phospho-L-aspartate (R00480, EC 2.7.2.4). Catalysed by aspartate kinase: lysC (SACE_0282).
2) 4-Phospho-L-aspartate => L-Aspartate 4-semialdehyde. L-Aspartate 4-semialdehyde + Orthophosphate + NADP+ <=> 4-Phospho-L-aspartate + NADPH + H+ (R02291, EC 1.2.1.11). Catalysed by aspartate-semialdehyde dehydrogenase: SACE_0283.
3) L-Aspartate 4-semialdehyde => (2S,4S)-4-Hydroxy-2,3,4,5-tetrahydrodipicolinate. L-Aspartate 4-semialdehyde + Pyruvate <=> (2S,4S)-4-Hydroxy-2,3,4,5-tetrahydrodipicolinate + H2O (R10147, EC 4.3.3.7). Catalysed by 4-hydroxy-tetrahydrodipicolinate synthase: dapA (SACE_1629), dapA4 (SACE_1253), dapA2 (SACE_2548), dapAch1 (SACE_5158), dapA (SACE_5899), dapA (SACE_4604).
4) (2S,4S)-4-Hydroxy-2,3,4,5-tetrahydrodipicolinate => 2,3,4,5-Tetrahydrodipicolinate. 2,3,4,5-Tetrahydrodipicolinate + NAD+ + H2O <=> (2S,4S)-4-Hydroxy-2,3,4,5-tetrahydrodipicolinate + NADH + H+ (R04198, EC 1.17.1.8). Catalysed by 4-hydroxy-tetrahydrodipicolinate reductase: dapB (SACE_5912). Alternatively: 2,3,4,5-Tetrahydrodipicolinate + NADP+ + H2O <=> (2S,4S)-4-Hydroxy-2,3,4,5-tetrahydrodipicolinate + NADPH + H+ (R04199, EC 1.17.1.8). Catalysed by 4-hydroxy-tetrahydrodipicolinate reductase: dapB.
5) 2,3,4,5-Tetrahydrodipicolinate => N-Succinyl-2-L-amino-6-oxoheptanedioate. Succinyl-CoA + 2,3,4,5-Tetrahydrodipicolinate + H2O <=> CoA + N-Succinyl-2-L-amino-6-oxoheptanedioate (R04365, EC 2.3.1.117). Catalysed by 2,3,4,5-tetrahydropyridine-2,6-dicarboxylate N-succinyltransferase: dapD (SACE_1013).
6) N-Succinyl-2-L-amino-6-oxoheptanedioate <=> N-Succinyl-LL-2,6-diaminoheptanedioate. N-Succinyl-LL-2,6-diaminoheptanedioate + 2-Oxoglutarate <=> N-Succinyl-2-L-amino-6-oxoheptanedioate + L-Glutamate (R04475, EC 2.6.1.17). Catalysed by acetylornithine/N-succinyldiaminopimelate aminotransferase: argD (SACE_5259); N-succinyldiaminopimelate aminotransferase: SACE_6995.
7) N-Succinyl-LL-2,6-diaminoheptanedioate => LL-2,6-Diaminoheptanedioate. N-Succinyl-LL-2,6-diaminoheptanedioate + H2O <=> Succinate + LL-2,6-Diaminoheptanedioate (R02734, EC 3.5.1.18). Catalysed by succinyl-diaminopimelate desuccinylase: dapE (SACE_1018).
8) LL-2,6-Diaminoheptanedioate <=> meso-2,6-Diaminoheptanedioate (R02735, EC 5.1.1.7). Catalysed by diaminopimelate epimerase: dapF (SACE_1753).
9) meso-2,6-Diaminoheptanedioate => L-Lysine. meso-2,6-Diaminoheptanedioate <=> L-Lysine + CO2 (R00451, EC 4.1.1.20). Catalysed by diaminopimelate decarboxylase: SACE_2107, lysA (SACE_6299).

Further reactions
- 2-Oxoadipate <=> L-2-Aminoadipate. L-2-Aminoadipate + 2-Oxoglutarate <=> 2-Oxoadipate + L-Glutamate (R01939, EC 2.6.1.39). Catalysed by 2-aminoadipate transaminase: avtA (SACE_7388).
- meso-2,6-Diaminoheptanedioate => UDP-N-acetylmuramoyl-L-alanyl-gamma-D-glutamyl-meso-2,6-diaminopimelate. ATP + UDP-N-acetylmuramoyl-L-alanyl-D-glutamate + meso-2,6-Diaminoheptanedioate <=> ADP + Orthophosphate + UDP-N-acetylmuramoyl-L-alanyl-gamma-D-glutamyl-meso-2,6-diaminopimelate (R02788, EC 6.3.2.13). Catalysed by UDP-N-acetylmuramoyl-L-alanyl-D-glutamate--2,6-diaminopimelate ligase: murE (SACE_5856).
- UDP-N-acetylmuramoyl-L-alanyl-gamma-D-glutamyl-meso-2,6-diaminopimelate => UDP-N-acetylmuramoyl-L-alanyl-D-glutamyl-6-carboxy-L-lysyl-D-alanyl-D-alanine. ATP + UDP-N-acetylmuramoyl-L-alanyl-gamma-D-glutamyl-meso-2,6-diaminopimelate + D-Alanyl-D-alanine <=> ADP + Orthophosphate + UDP-N-acetylmuramoyl-L-alanyl-D-glutamyl-6-carboxy-L-lysyl-D-alanyl-D-alanine (R04617, EC 6.3.2.10). Catalysed by UDP-N-acetylmuramoyl-tripeptide--D-alanyl-D-alanine ligase: murF (SACE_5855).
- L-Homoserine <=> L-Aspartate 4-semialdehyde. L-Homoserine + NAD+ <=> L-Aspartate 4-semialdehyde + NADH + H+ (R01773, EC 1.1.1.3). Catalysed by homoserine dehydrogenase: SACE_2236, thrA (SACE_6298).
- L-Homoserine <=> L-Aspartate 4-semialdehyde. L-Homoserine + NADP+ <=> L-Aspartate 4-semialdehyde + NADPH + H+ (R01775, EC 1.1.1.3). Catalysed by homoserine dehydrogenase: SACE_2236, thrA.

Modules complete in this genome
- Lysine biosynthesis, succinyl-DAP pathway, aspartate => lysine (M00016)
